Proteasome - Arachis hypogaea (peanut)
KEGG pathway ahf03050
Organism: Arachis hypogaea (peanut) (Eukaryotes > Plants > Eudicots > Pea family)
Genes are placed on KEGG's reference pathway by orthology. The organism may not use every step.
Class: Genetic Information Processing > Folding, sorting and degradation

[Genes]
* 112697988: proteasome subunit alpha type-1-B-like [K02725; EC 3.4.25.1]
* 112779125: proteasome subunit alpha type-1-B-like [K02725; EC 3.4.25.1]
* 112805612: proteasome subunit alpha type-1-B-like [K02725; EC 3.4.25.1]
* 140179770: proteasome subunit alpha type-1-B-like [K02725; EC 3.4.25.1]
* 112703372: proteasome subunit alpha type-2-A [K02726; EC 3.4.25.1]
* 112716555: proteasome subunit alpha type-2-A [K02726; EC 3.4.25.1]
* 112772502: proteasome subunit alpha type-2-A [K02726; EC 3.4.25.1]
* 112784713: proteasome subunit alpha type-2-A [K02726; EC 3.4.25.1]
* 112707481: proteasome subunit alpha type-3 [K02727; EC 3.4.25.1]
* 112716788: proteasome subunit alpha type-3 [K02727; EC 3.4.25.1]
* 112769316: proteasome subunit alpha type-3 [K02727; EC 3.4.25.1]
* 112783930: proteasome subunit alpha type-3 [K02727; EC 3.4.25.1]
* 112728061: proteasome subunit alpha type-4 [K02728; EC 3.4.25.1]
* 112743713: proteasome subunit alpha type-4 [K02728; EC 3.4.25.1]
* 112743868: proteasome subunit alpha type-4 [K02728; EC 3.4.25.1]
* 112751021: proteasome subunit alpha type-4 [K02728; EC 3.4.25.1]
* 112797096: proteasome subunit alpha type-4 [K02728; EC 3.4.25.1]
* 112797238: proteasome subunit alpha type-4 [K02728; EC 3.4.25.1]
* 112712164: proteasome subunit alpha type-5 [K02729; EC 3.4.25.1]
* 112776462: proteasome subunit alpha type-5 [K02729; EC 3.4.25.1]
* 112720205: proteasome subunit alpha type-6 [K02730; EC 3.4.25.1]
* 112790565: proteasome subunit alpha type-6 [K02730; EC 3.4.25.1]
* 112719641: proteasome subunit alpha type-7 [K02731; EC 3.4.25.1]
* 112796654: proteasome subunit alpha type-7 [K02731; EC 3.4.25.1]
* 112728302: proteasome subunit beta type-1 [K02732; EC 3.4.25.1]
* 112753591: proteasome subunit beta type-1 [K02732; EC 3.4.25.1]
* 112711775: proteasome subunit beta type-2-B [K02734; EC 3.4.25.1]
* 112738441: proteasome subunit beta type-2-B [K02734; EC 3.4.25.1]
* 112776550: proteasome subunit beta type-2-B [K02734; EC 3.4.25.1]
* 112790588: proteasome subunit beta type-2-B [K02734; EC 3.4.25.1]
* 112750788: proteasome subunit beta type-3-A [K02735; EC 3.4.25.1]
* 112802471: proteasome subunit beta type-3-A [K02735; EC 3.4.25.1]
* 112695459: proteasome subunit beta type-4 [K02736; EC 3.4.25.1]
* 112710948: proteasome subunit beta type-4 [K02736; EC 3.4.25.1]
* 112750181: proteasome subunit beta type-4 [K02736; EC 3.4.25.1]
* 112758236: proteasome subunit beta type-4 [K02736; EC 3.4.25.1]
* 112800943: proteasome subunit beta type-4 [K02736; EC 3.4.25.1]
* 112708163: proteasome subunit beta type-5 [K02737; EC 3.4.25.1]
* 112772164: proteasome subunit beta type-5-like [K02737; EC 3.4.25.1]
* 112783568: proteasome subunit beta type-5 [K02737; EC 3.4.25.1]
* 112716194: proteasome subunit beta type-6 [K02738; EC 3.4.25.1]
* 112783551: proteasome subunit beta type-6 [K02738; EC 3.4.25.1]
* 112751270: proteasome subunit beta type-7-A [K02739; EC 3.4.25.1]
* 112802081: proteasome subunit beta type-7-B [K02739; EC 3.4.25.1]
* 112789839: 26S proteasome non-ATPase regulatory subunit 2 homolog A [K03028]
* 112697863: 26S proteasome non-ATPase regulatory subunit 14 homolog [K03030]
* 112714402: 26S proteasome non-ATPase regulatory subunit 14 homolog [K03030]
* 112756162: 26S proteasome non-ATPase regulatory subunit 14 homolog [K03030]
* 112784778: 26S proteasome non-ATPase regulatory subunit 14 homolog [K03030]
* 112716757: 26S proteasome non-ATPase regulatory subunit 11 homolog [K03036]
* 112741835: 26S proteasome non-ATPase regulatory subunit 11 homolog [K03036]
* 112764212: 26S proteasome non-ATPase regulatory subunit 11 homolog [K03036]
* 112804504: 26S proteasome non-ATPase regulatory subunit 6 homolog [K03037]
* 112784297: 26S proteasome non-ATPase regulatory subunit 7 homolog A [K03038]
* 112800072: 26S proteasome non-ATPase regulatory subunit 13 homolog B [K03039]
* 112695239: 26S proteasome regulatory subunit 7 [K03061]
* 112726641: 26S proteasome regulatory subunit 7 [K03061]
* 112734884: 26S proteasome regulatory subunit 7 [K03061]
* 112758605: 26S proteasome regulatory subunit 7 isoform X2 [K03061]
* 112705572: 26S proteasome regulatory subunit S10B homolog B [K03064]
* 112756437: 26S proteasome regulatory subunit S10B homolog B [K03064]
* 112765530: 26S proteasome regulatory subunit S10B homolog B [K03064]
* 112776163: 26S proteasome regulatory subunit 6A homolog isoform X1 [K03065]
* 112732378: 26S proteasome regulatory subunit RPN13 isoform X1 [K06691]
* 112791594: LOW QUALITY PROTEIN: proteasome activator subunit 4-like [K06699]
* 112709720: protein DELETION OF SUV3 SUPPRESSOR 1(I) [K10881]
* 112776578: protein DELETION OF SUV3 SUPPRESSOR 1(I) [K10881]
